A KEGG organism pathway
Organism: Rhodoferax aquaticus (Prokaryotes > Bacteria > Betaproteobacteria > Rhodoferax)
Genes are placed on KEGG's reference pathway by orthology. The organism may not use every step.

## Reactions
- 5-Fluoromuconolactone => 2-Maleylacetate. 5-Fluoromuconolactone + H2O <=> 2-Maleylacetate + Hydrofluoric acid (R08120, EC 3.1.1.45). Catalysed by carboxymethylenebutenolidase: EXZ61_02775.
- 4-Fluoromuconolactone => 2-Maleylacetate. 4-Fluoromuconolactone + H2O <=> 2-Maleylacetate + Hydrofluoric acid (R08121, EC 3.1.1.45). Catalysed by carboxymethylenebutenolidase: EXZ61_02775.

This pathway is Fluorobenzoate degradation - Rhodoferax aquaticus.
KEGG pathway rhg00364
Class: Metabolism > Xenobiotics biodegradation and metabolism
